Protein lipoylation via endogenous pathway in Desulfolutivibrio sulfodismutans

Class: Protein modification. Proteins placed by automatic annotation (unreviewed entries).

Sub-pathway: protein N(6)-(lipoyl)lysine from octanoyl-[acyl-carrier-protein]
Step 1 of 2: lipoyl(octanoyl) transferase (EC 2.3.1.181). Genes: lipB (G3N56_10640, A0A7K3NLW5)
  octanoyl-[ACP] + L-lysyl-[protein] = N(6)-octanoyl-L-lysyl-[protein] + holo-[ACP] + H(+) [RHEA:17665]
Step 2 of 2: lipoyl synthase (EC 2.8.1.8). Genes: lipA (G3N56_14990, A0A7K3NS60)
  [[Fe-S] cluster scaffold protein carrying a second [4Fe-4S](2+) cluster] + N(6)-octanoyl-L-lysyl-[protein] + 2 oxidized [2Fe-2S]-[ferredoxin] + 2 S-adenosyl-L-methionine + 4 H(+) = [[Fe-S] cluster scaffold protein] + N(6)-[(R)-dihydrolipoyl]-L-lysyl-[protein] + 4 Fe(3+) + 2 hydrogen sulfide + 2 5'-deoxyadenosine + 2 L-methionine + 2 reduced [2Fe-2S]-[ferredoxin] [RHEA:16585]
